Heme O biosynthesis in Gracilibacillus oryzae

Class: Porphyrin-containing compound metabolism. Proteins placed by automatic annotation (unreviewed entries).

Sub-pathway: heme O from protoheme
Step 1 of 1: heme o synthase (EC 2.5.1.141). Genes: cyoE (F9U64_02685, A0A7C8GVH9), ctaB (F9U64_03125, A0A7C8GW80)
  heme b + (2E,6E)-farnesyl diphosphate + H2O = Fe(II)-heme o + diphosphate [RHEA:28070]
